# Cytoskeleton organisation > microtubular network > Kinesin microtubule-based motor protein activities > motor protein (Kinesin-1)

Organism: Cardamine hirsuta
Source: MapMan bin assignment (PLAZA 5.0)

Genes assigned to this bin (1):
- CARHR291490

Identifier: 20.1.3.1
Parent bin: Cytoskeleton organisation > microtubular network > Kinesin microtubule-based motor protein activities
